A KEGG organism pathway
Organism: Polynucleobacter sp. SHI2 (Prokaryotes > Bacteria > Betaproteobacteria > Polynucleobacter)
Genes are placed on KEGG's reference pathway by orthology. The organism may not use every step.

## Reaction sequence 1
(1) Tetrahydrofolate <=> 5,10-Methylenetetrahydrofolate. 5,10-Methylenetetrahydrofolate + Glycine + H2O <=> Tetrahydrofolate + L-Serine (R00945, EC 2.1.2.1). Catalysed by glycine hydroxymethyltransferase: glyA1 (PSHI2_03330).
(2) 5,10-Methylenetetrahydrofolate <=> 5,10-Methenyltetrahydrofolate. 5,10-Methylenetetrahydrofolate + NADP+ <=> 5,10-Methenyltetrahydrofolate + NADPH (R01220, EC 1.5.1.5). Catalysed by methylenetetrahydrofolate dehydrogenase (NADP+) / methenyltetrahydrofolate cyclohydrolase: folD (PSHI2_10190).
(3) 5,10-Methenyltetrahydrofolate <=> 10-Formyltetrahydrofolate. 5,10-Methenyltetrahydrofolate + H2O <=> 10-Formyltetrahydrofolate + H+ (R01655, EC 3.5.4.9). Catalysed by methylenetetrahydrofolate dehydrogenase (NADP+) / methenyltetrahydrofolate cyclohydrolase: folD.
(4) 10-Formyltetrahydrofolate <=> Tetrahydrofolate. Tetrahydrofolate + Formate + ATP <=> ADP + Orthophosphate + 10-Formyltetrahydrofolate (R00943, EC 6.3.4.3). Catalysed by formate--tetrahydrofolate ligase: fhs (PSHI2_11360).

## Reaction sequence 2 (genes listed for only part of it)
(1) L-Methionine => S-Adenosyl-L-methionine. Orthophosphate + Diphosphate + S-Adenosyl-L-methionine <=> ATP + L-Methionine + H2O (R00177, EC 2.5.1.6). Catalysed by S-adenosylmethionine synthetase: metK (PSHI2_22970).
(2) S-Adenosyl-L-methionine => S-Adenosyl-L-homocysteine. S-Adenosyl-L-methionine + DNA cytosine <=> S-Adenosyl-L-homocysteine + 5-Methylcytosine in DNA (R04858, EC 2.1.1.37). Catalysed by DNA (cytosine-5)-methyltransferase 1: PSHI2_12180.
(3) S-Adenosyl-L-homocysteine => L-Homocysteine. S-Adenosyl-L-homocysteine + H2O <=> Adenosine + L-Homocysteine (R00192, EC 3.13.2.1). Catalysed by adenosylhomocysteinase: acyH (PSHI2_22960).
(4) L-Serine + L-Homocysteine => L-Cystathionine. Reaction R01290. No gene is listed for this step.

## Further reactions
5-Methyltetrahydrofolate <=> Tetrahydrofolate. 5-Methyltetrahydrofolate + L-Homocysteine <=> Tetrahydrofolate + L-Methionine (R00946, EC 2.1.1.13). Catalysed by 5-methyltetrahydrofolate--homocysteine methyltransferase: metH1 (PSHI2_22760), metH2 (PSHI2_22770).
Tetrahydrofolate <=> 5,10-Methylenetetrahydrofolate. [Protein]-S8-aminomethyldihydrolipoyllysine + Tetrahydrofolate <=> Dihydrolipoylprotein + 5,10-Methylenetetrahydrofolate + Ammonia (R04125, EC 2.1.2.10). Catalysed by glycine cleavage system T protein (aminomethyltransferase): gcvT (PSHI2_00300).
5,10-Methylenetetrahydrofolate <=> Dihydrofolate. dUMP + 5,10-Methylenetetrahydrofolate <=> Dihydrofolate + dTMP (R02101, EC 2.1.1.45). Catalysed by thymidylate synthase: thyA (PSHI2_14630).
Dihydrofolate <=> Tetrahydrofolate. Tetrahydrofolate + NAD+ <=> Dihydrofolate + NADH + H+ (R00936, EC 1.5.1.3). Catalysed by dihydrofolate reductase: folA (PSHI2_14640).
Dihydrofolate <=> Tetrahydrofolate. Tetrahydrofolate + NADP+ <=> Dihydrofolate + NADPH + H+ (R00939, EC 1.5.1.3). Catalysed by dihydrofolate reductase: folA.
5,10-Methylenetetrahydrofolate => 5-Methyltetrahydrofolate. 5-Methyltetrahydrofolate + NAD+ <=> 5,10-Methylenetetrahydrofolate + NADH + H+ (R07168, EC 1.5.1.54). Catalysed by methylenetetrahydrofolate reductase (NADH): metF (PSHI2_22950).
5,10-Methenyltetrahydrofolate => Folinic acid. Folinic acid <=> 5,10-Methenyltetrahydrofolate + H2O (R02300, EC 2.1.2.10). Catalysed by glycine cleavage system T protein (aminomethyltransferase): gcvT.
Folinic acid => 5,10-Methenyltetrahydrofolate. ATP + Folinic acid + H+ <=> ADP + Orthophosphate + 5,10-Methenyltetrahydrofolate (R02301, EC 6.3.3.2). Catalysed by 5-formyltetrahydrofolate cyclo-ligase: PSHI2_22930.
5,10-Methenyltetrahydrofolate => Tetrahydrofolate. 5'-Phosphoribosylglycinamide + 5,10-Methenyltetrahydrofolate + H2O <=> 5'-Phosphoribosyl-N-formylglycinamide + Tetrahydrofolate (R04326, EC 2.1.2.2). Catalysed by phosphoribosylglycinamide formyltransferase 1: purN (PSHI2_20050).
10-Formyltetrahydrofolate => Tetrahydrofolate. 10-Formyltetrahydrofolate + H2O <=> Formate + Tetrahydrofolate (R00944, EC 3.5.1.10). Catalysed by formyltetrahydrofolate deformylase: purU (PSHI2_12970).
10-Formyltetrahydrofolate <=> Tetrahydrofolate. 10-Formyltetrahydrofolate + 5'-Phosphoribosylglycinamide <=> Tetrahydrofolate + 5'-Phosphoribosyl-N-formylglycinamide (R04325, EC 2.1.2.2). Catalysed by phosphoribosylglycinamide formyltransferase 1: purN.
10-Formyltetrahydrofolate <=> Tetrahydrofolate. 10-Formyltetrahydrofolate + 1-(5'-Phosphoribosyl)-5-amino-4-imidazolecarboxamide <=> Tetrahydrofolate + 1-(5'-Phosphoribosyl)-5-formamido-4-imidazolecarboxamide (R04560, EC 2.1.2.3). Catalysed by phosphoribosylaminoimidazolecarboxamide formyltransferase / IMP cyclohydrolase: purH (PSHI2_21680).
Folate => Tetrahydrofolate. Tetrahydrofolate + 2 NAD+ <=> Folate + 2 NADH + 2 H+ (R00937, EC 1.5.1.3). Catalysed by dihydrofolate reductase: folA.
Folate => Tetrahydrofolate. Tetrahydrofolate + 2 NADP+ <=> Folate + 2 NADPH + 2 H+ (R00940, EC 1.5.1.3). Catalysed by dihydrofolate reductase: folA.
Folate <=> Dihydrofolate. Dihydrofolate + NAD+ <=> Folate + NADH + H+ (R02235, EC 1.5.1.3). Catalysed by dihydrofolate reductase: folA.
Folate <=> Dihydrofolate. Dihydrofolate + NADP+ <=> Folate + NADPH + H+ (R02236, EC 1.5.1.3). Catalysed by dihydrofolate reductase: folA.

## Other genes on the map
gcvP (PSHI2_00280): (GenBank) glycine dehydrogenase (decarboxylating) [K00281; EC 1.4.4.2]
PSHI2_10240: dihydrolipoyl dehydrogenase [K00382; EC 1.8.1.4]
odhL (PSHI2_16290): (GenBank) dihydrolipoyl dehydrogenase [K00382; EC 1.8.1.4]
gcvH (PSHI2_00290): glycine cleavage system H protein [K02437]

This pathway is One carbon pool by folate - Polynucleobacter sp. SHI2.
KEGG pathway poly00670
Class: Metabolism > Metabolism of cofactors and vitamins

## Modules complete in this genome
C1-unit interconversion, prokaryotes (M00140)
Glycine cleavage system (M00621)
